Photosynthesis > photophosphorylation > photosystem II > repair and reassembly cycle
Lotus japonicus, MapMan bin assignment (PLAZA 5.0)

Identifier: 1.1.1.4
Parent bin: Photosynthesis > photophosphorylation > photosystem II
Child terms with annotated genes: Photosynthesis > photophosphorylation > photosystem II > repair and reassembly cycle > protease (FtsH1/5) (1); Photosynthesis > photophosphorylation > photosystem II > repair and reassembly cycle > protease (FtsH2/8) (3); Photosynthesis > photophosphorylation > photosystem II > repair and reassembly cycle > stabilizing factor (ELIP) (1); Photosynthesis > photophosphorylation > photosystem II > repair and reassembly cycle > repair factor (PPL1) (1); Photosynthesis > photophosphorylation > photosystem II > repair and reassembly cycle > photoprotective factor (MPH1) (1); Photosynthesis > photophosphorylation > photosystem II > repair and reassembly cycle > assembly factor (HHL1) (1); Photosynthesis > photophosphorylation > photosystem II > repair and reassembly cycle > assembly factor (MET1) (1); Photosynthesis > photophosphorylation > photosystem II > repair and reassembly cycle > assembly factor (CYP38) (1); Photosynthesis > photophosphorylation > photosystem II > repair and reassembly cycle > assembly factor (LQY1) (1)

Photosynthesis > photophosphorylation > photosystem II > repair and reassembly cycle > protease (FtsH1/5) (1):
Lj1g0006399

Photosynthesis > photophosphorylation > photosystem II > repair and reassembly cycle > protease (FtsH2/8) (3):
- Lj4g0026870
- Lj1g0018306
- Lj6g0018697

Photosynthesis > photophosphorylation > photosystem II > repair and reassembly cycle > stabilizing factor (ELIP) (1):
- Lj5g0023109

Photosynthesis > photophosphorylation > photosystem II > repair and reassembly cycle > repair factor (PPL1) (1):
- Lj1g0025916

Photosynthesis > photophosphorylation > photosystem II > repair and reassembly cycle > photoprotective factor (MPH1) (1):
Lj3g0011478

Photosynthesis > photophosphorylation > photosystem II > repair and reassembly cycle > assembly factor (HHL1) (1):
Lj6g0017703

Photosynthesis > photophosphorylation > photosystem II > repair and reassembly cycle > assembly factor (MET1) (1):
- Lj4g0005740

Photosynthesis > photophosphorylation > photosystem II > repair and reassembly cycle > assembly factor (CYP38) (1):
Lj2g0000040

Photosynthesis > photophosphorylation > photosystem II > repair and reassembly cycle > assembly factor (LQY1) (1):
- Lj5g0017261
